A KEGG organism pathway
Organism: Microbacterium foliorum (Prokaryotes > Bacteria > Actinomycetota > Microbacterium)
The steps and any description are KEGG's general ones. This genome's genes are matched to them by orthology.

Genes:
- DXT68_10360: 30S ribosomal protein S1 [K02945]
- rpsB (DXT68_07665): 30S ribosomal protein S2 [K02967]
- DXT68_13200: 30S ribosomal protein S3 [K02982]
- DXT68_08515: 30S ribosomal protein S4 [K02986]
- DXT68_13150: 30S ribosomal protein S5 [K02988]
- DXT68_16545: 30S ribosomal protein S6 [K02990]
- DXT68_13320: 30S ribosomal protein S7 [K02992]
- DXT68_13165: 30S ribosomal protein S8 [K02994]
- DXT68_04280: 30S ribosomal protein S9 [K02996]
- DXT68_13235: 30S ribosomal protein S10 [K02946]
- DXT68_13095: 30S ribosomal protein S11 [K02948]
- DXT68_13325: 30S ribosomal protein S12 [K02950]
- DXT68_13100: 30S ribosomal protein S13 [K02952]
- DXT68_15995: 30S ribosomal protein S14 [K02954]
- DXT68_06890: 30S ribosomal protein S15 [K02956]
- DXT68_07585: 30S ribosomal protein S16 [K02959]
- DXT68_13185: 30S ribosomal protein S17 [K02961]
- rpsR (DXT68_16535): 30S ribosomal protein S18 [K02963]
- DXT68_13210: 30S ribosomal protein S19 [K02965]
- DXT68_09810: 30S ribosomal protein S20 [K02968]
- DXT68_12925: 50S ribosomal protein L1 [K02863]
- DXT68_13215: 50S ribosomal protein L2 [K02886]
- DXT68_13230: 50S ribosomal protein L3 [K02906]
- DXT68_13225: 50S ribosomal protein L4 [K02926]
- DXT68_13170: 50S ribosomal protein L5 [K02931]
- DXT68_13160: 50S ribosomal protein L6 [K02933]
- DXT68_12850: 50S ribosomal protein L7/L12 [K02935]
- DXT68_16530: 50S ribosomal protein L9 [K02939]
- DXT68_12855: 50S ribosomal protein L10 [K02864]
- rplK (DXT68_12930): 50S ribosomal protein L11 [K02867]
- DXT68_04275: 50S ribosomal protein L13 [K02871]
- DXT68_13180: 50S ribosomal protein L14 [K02874]
- DXT68_13140: 50S ribosomal protein L15 [K02876]
- DXT68_13195: 50S ribosomal protein L16 [K02878]
- DXT68_13085: 50S ribosomal protein L17 [K02879]
- DXT68_13155: 50S ribosomal protein L18 [K02881]
- DXT68_07620: 50S ribosomal protein L19 [K02884]
- DXT68_11070: 50S ribosomal protein L20 [K02887]
- rplU (DXT68_10075): 50S ribosomal protein L21 [K02888]
- DXT68_13205: 50S ribosomal protein L22 [K02890]
- DXT68_13220: 50S ribosomal protein L23 [K02892]
- DXT68_13175: 50S ribosomal protein L24 [K02895]
- DXT68_11535: 50S ribosomal protein L25/general stress protein Ctc [K02897]
- DXT68_10070: 50S ribosomal protein L27 [K02899]
- rpmB (DXT68_16005): 50S ribosomal protein L28 [K02902]
- DXT68_13190: 50S ribosomal protein L29 [K02904]
- DXT68_13145: 50S ribosomal protein L30 [K02907]
- DXT68_09420: type B 50S ribosomal protein L31 [K02909]
- rpmF (DXT68_07470): 50S ribosomal protein L32 [K02911]
- rpmG (DXT68_16000): 50S ribosomal protein L33 [K02913]
- DXT68_16845: 50S ribosomal protein L34 [K02914]
- DXT68_11075: 50S ribosomal protein L35 [K02916]
- DXT68_13105: 50S ribosomal protein L36 [K02919]
- DXT68_10940: 16S ribosomal RNA [K01977]
- DXT68_12125: 16S ribosomal RNA [K01977]
- DXT68_10935: 23S ribosomal RNA [K01980]
- DXT68_12120: 23S ribosomal RNA [K01980]
- rrf (DXT68_10930): 5S ribosomal RNA [K01985]
- rrf (DXT68_12115): 5S ribosomal RNA [K01985]

This pathway is Ribosome - Microbacterium foliorum.
KEGG pathway mfol03010
Class: Genetic Information Processing > Translation
